Organism: Thauera aromatica K172. Proteins placed by automatic annotation (unreviewed entries).

Sub-pathway: D-ribose 5-phosphate from D-ribulose 5-phosphate (non-oxidative stage)
Step 1 of 1: ribose-5-phosphate isomerase (EC 5.3.1.6). Genes: rpiA (Tharo_2404, A0A2R4BPN6)
  aldehydo-D-ribose 5-phosphate = D-ribulose 5-phosphate [RHEA:14657]

Sub-pathway: D-glyceraldehyde 3-phosphate and beta-D-fructose 6-phosphate from D-ribose 5-phosphate and D-xylulose 5-phosphate (non-oxidative stage)
Step 2 of 3: transaldolase (EC 2.2.1.2). Genes: tal (Tharo_2199, A0A2R4BP30)
  D-sedoheptulose 7-phosphate + D-glyceraldehyde 3-phosphate = D-erythrose 4-phosphate + beta-D-fructose 6-phosphate [RHEA:17053]

Pathway: pentose phosphate pathway (carbohydrate degradation) in Thauera aromatica K172.
